# Dioxin degradation - Mycobacteroides salmoniphilum
KEGG pathway msal00621
Organism: Mycobacteroides salmoniphilum (Prokaryotes > Bacteria > Actinomycetota > Mycobacteroides)
Projected from a reference pathway through KEGG orthologs, so not all of it need apply to this organism.
Class: Metabolism > Xenobiotics biodegradation and metabolism

## Reactions
- 2-Hydroxy-2,4-pentadienoate => 4-Hydroxy-2-oxopentanoate. 2-Hydroxy-2,4-pentadienoate + H2O <=> 4-Hydroxy-2-oxopentanoate (R02601, EC 4.2.1.80). Catalysed by 2-keto-4-pentenoate hydratase: tesE (DSM43276_00542).
- 4-Hydroxy-2-oxopentanoate => Pyruvate + Acetaldehyde. Acetaldehyde + Pyruvate <=> 4-Hydroxy-2-oxopentanoate (R00750, EC 4.1.3.39). Catalysed by 4-hydroxy 2-oxovalerate aldolase: DSM43276_00544.
- Acetaldehyde => Acetyl-CoA. Acetaldehyde + CoA + NAD+ <=> Acetyl-CoA + NADH + H+ (R00228, EC 1.2.1.10). Catalysed by acetaldehyde dehydrogenase: mhpF (DSM43276_00543).
